LPS lipid A biosynthesis in Micromonospora violae

Class: Bacterial outer membrane biogenesis. Proteins placed by automatic annotation (unreviewed entries).

Member: UDP-N-acetylglucosamine diphosphorylase (EC 2.7.7.23); glucosamine-1-phosphate N-acetyltransferase (EC 2.3.1.157). Genes: glmU (EV382_5864, A0A4Q7UNF3)
  N-acetyl-alpha-D-glucosamine 1-phosphate + UTP + H(+) = UDP-N-acetyl-alpha-D-glucosamine + diphosphate [RHEA:13509]
  alpha-D-glucosamine 1-phosphate + acetyl-CoA = N-acetyl-alpha-D-glucosamine 1-phosphate + CoA + H(+) [RHEA:13725]
